Biotin biosynthesis in Candidatus Coatesbacteria bacterium

Genome GCA_020348885.1 (Other_Bacteria); 3 of 8 orthologous groups present.

- UbiE, Ubiquinone/menaquinone biosynthesis C-methylase UbiE/MenG (COG2226): JSW52_02190 (UCE27582.1, 309 aa), JSW52_02905 (UCE27720.1, 245 aa), JSW52_04460 (UCE28011.1, 332 aa), JSW52_05160 (UCE28138.1, 186 aa), JSW52_06165 (UCE28324.1, 275 aa), JSW52_08430 (UCE26374.1, 293 aa), JSW52_08645 (UCE26411.1, 217 aa), JSW52_09990 (UCE26664.1, 278 aa), JSW52_10000 (UCE26666.1, 211 aa), JSW52_10055 (UCE26676.1, 202 aa), JSW52_10425 (UCE26744.1, 254 aa), JSW52_11080 (UCE26872.1, 259 aa), JSW52_11405 (UCE26935.1, 260 aa), JSW52_11600 (UCE26973.1, 223 aa), JSW52_12190 (UCE27090.1, 228 aa)
- BioF, 7-keto-8-aminopelargonate synthetase (COG0156; EC 2.3.1.47): JSW52_06145 (UCE28321.1, 408 aa), JSW52_10250 (UCE26712.1, 403 aa)
- BirA2, Biotin-protein ligase (COG0340; EC 6.3.4.15): JSW52_03400 (UCE27812.1, 262 aa)
Not found in this genome: CypX (COG2124), BioW (COG1424), BioA (COG0161), BioD (COG0132), BioB (COG0502)
